MapMan bin: DNA damage response > DNA damage sensing and signalling
Species: Ananas comosus
Database: MapMan bin assignment (PLAZA 5.0)
Identifier: 14.1
Parent bin: DNA damage response
Child terms with annotated genes: DNA damage response > DNA damage sensing and signalling > DNA double-strand break response kinase (ATM) (1); DNA damage response > DNA damage sensing and signalling > DNA damage response regulator (SOG1) (2); DNA damage response > DNA damage sensing and signalling > DNA damage checkpoint activation (8)

DNA damage response > DNA damage sensing and signalling > DNA double-strand break response kinase (ATM) (1):
Aco016406

DNA damage response > DNA damage sensing and signalling > DNA damage response regulator (SOG1) (2):
Aco003015, Aco022043

DNA damage response > DNA damage sensing and signalling > DNA damage checkpoint activation (8):
Aco003287, Aco030691, LOC109707177, Aco001871, Aco027294, Aco013185, Aco009161, Aco027099
